AGORA2 Acetonema longum DSM 6540: Fatty acid oxidation
Organism: Acetonema longum DSM 6540
9 reactions and 7 genes.

1. acetyl-CoA C-acyltransferase (butanoyl-CoA) (r), EC 2.3.1.16
   Acetyl-CoA + Butanoyl-CoA <=> 3-Oxohexanoyl-CoA + CoA  (cytosol)
   Genes: ALO_RS20070 or ALO_RS20070

2. acetyl-CoA C-acyltransferase (hexanoyl-CoA) (r), EC 2.3.1.16
   Acetyl-CoA + Hexanoyl-CoA (n-C6:0CoA) <=> 3-Oxooctanoyl-CoA + CoA  (cytosol)
   Genes: ALO_RS20070

3. acetyl-CoA C-acyltransferase (octanoyl-CoA) (r), EC 2.3.1.16
   Acetyl-CoA + Octanoyl-CoA (n-C8:0CoA) <=> 3-Oxodecanoyl-CoA + CoA  (cytosol)
   Genes: ALO_RS20070

4. acetyl-CoA C-acyltransferase (decanoyl-CoA) (r), EC 2.3.1.16
   Acetyl-CoA + Decanoyl-CoA (n-C10:0CoA) <=> 3-Oxododecanoyl-CoA + CoA  (cytosol)
   Genes: ALO_RS20070

5. acetyl-CoA C-acyltransferase (dodecanoyl-CoA) (r), EC 2.3.1.16
   Acetyl-CoA + Dodecanoyl-CoA (n-C12:0CoA) <=> 3-Oxotetradecanoyl-CoA + CoA  (cytosol)
   Genes: ALO_RS20070

6. acetyl-CoA C-acyltransferase (tetradecanoyl-CoA) (r), EC 2.3.1.16
   Acetyl-CoA + Tetradecanoyl-CoA (n-C14:0CoA) <=> 3-oxopalmitoyl-CoA(4-) + CoA  (cytosol)
   Genes: ALO_RS20070

7. Acetyl Coenzyme A Carboxylase, EC 6.4.1.2
   Acetyl-CoA + ATP + Bicarbonate => ADP + H+ + Malonyl-CoA + phosphate  (cytosol)
   Genes: ALO_RS17525

8. Malonyl Coenzyme A-Acp Transacylase, EC 2.3.1.85
   acyl carrier protein + Malonyl-CoA <=> CoA + Malonyl-[acyl-carrier protein]  (cytosol)
   Genes: ALO_RS00845 or ALO_RS04090

9. Acetyl Coenzyme A Acp Transacylase, EC 2.3.1.38
   acyl carrier protein + Acetyl-CoA <=> Acetyl-ACP + CoA  (cytosol)
   Genes: (ALO_RS02540 or ALO_RS04080) and ALO_RS04110